Inositol phosphate metabolism in Neisseria cinerea ATCC 14685
Subsystem of AGORA2 Neisseria cinerea ATCC 14685, a genome-scale metabolic model of Neisseria cinerea ATCC 14685, version 2.01. It holds 3 reactions and 2 genes.
Reactions are grouped by the subsystem they have in other AGORA2 strains.

- H2O + 1D-myo-inositol 1-phosphate(2-) → myo-inositol + phosphate in the cytoplasm. Myo-Inositol 1-Phosphatase (EC 3.1.3.25), encoded by g.2181.peg.1796 or g.2181.peg.1293.
- H2O + 1D-myo-inositol 3-phosphate(2-) → myo-inositol + phosphate in the cytoplasm. Myo-Inositol 3-Phosphatase (EC 3.1.3.25), encoded by g.2181.peg.1796 or g.2181.peg.1293.
- H2O + 1D-myo-inositol 4-phosphate(2-) → myo-inositol + phosphate in the cytoplasm. Myo-Inositol 4-Phosphatase (EC 3.1.3.25), encoded by g.2181.peg.1796 or g.2181.peg.1293.

Genes: g.2181.peg.1796, g.2181.peg.1293